MapMan bin: Solute transport > carrier-mediated transport > MFS superfamily > sugar transporter (SUT/SUC)
Species: Vaccinium macrocarpon
Database: MapMan bin assignment (PLAZA 5.0)
Identifier: 24.2.2.4
Parent bin: Solute transport > carrier-mediated transport > MFS superfamily

Genes assigned to this bin (8):
- vmacro00778
- vmacro00777
- vmacro21379
- vmacro16340
- vmacro00779
- vmacro21390
- vmacro12502
- vmacro12504
